Organism: Allium sativum
Source: MapMan bin assignment (PLAZA 5.0)

Genes assigned to this bin (2):
- Asa2G01922
- Asa2G06380

MapMan bin: RNA processing > RNA surveillance > mRNA deadenylation-dependent decay > mRNA helicase (DHH1/DDX6)
Identifier: 16.4.2.6
Parent bin: RNA processing > RNA surveillance > mRNA deadenylation-dependent decay
